A KEGG organism pathway
Organism: Leisingera methylohalidivorans (Prokaryotes > Bacteria > Alphaproteobacteria > Leisingera)
The steps and any description are KEGG's general ones. This genome's genes are matched to them by orthology.

Interactions and regulation (reference wiring, genes placed by orthology)
METH_03425 [raiI] is linked to METH_03420 [raiR] via N-Hexanoyl-L-homoserine lactone/N-Heptanoylhomoserine lactone/N-Octanoyl-L-homoserine lactone.
METH_03420 [raiR] induces expression of METH_03425 [raiI].
METH_05595 [crp] induces expression of METH_22495 [zur].

Genes
METH_09870: RNA-binding protein Hfq [K03666]
METH_08900: anthranilate synthase subunit I [K01657; EC 4.1.3.27]
METH_08910: anthranilate synthase [K01658; EC 4.1.3.27]
METH_01215: phospho-2-dehydro-3-deoxyheptonate aldolase [K01626; EC 2.5.1.54]
METH_08340: phospho-2-dehydro-3-deoxyheptonate aldolase [K01626; EC 2.5.1.54]
METH_05125: response regulator [K07667]
METH_11170: LuxR family transcriptional regulator [K07782]
METH_03425: autoinducer synthase [K20249; EC 2.3.1.184]
METH_03420: LuxR family transcriptional regulator [K25873]
METH_20855: spermidine/putrescine ABC transporter substrate-binding protein [K02055]
METH_21395: hypothetical protein [K02055]
METH_20865: polyamine ABC transporter permease [K02053]
METH_20860: polyamine ABC transporter substrate-binding protein [K02054]
METH_20850: spermidine/putrescine ABC transporter ATP-binding protein [K02052]
METH_00250: ABC transporter permease [K01999]
METH_21505: ABC transporter substrate-binding protein [K01999]
METH_08325: branched-chain amino acid ABC transporter substrate-binding protein [K01999]
METH_07505: branched-chain amino acid ABC transporter substrate-binding protein [K01999]
METH_18520: ABC transporter substrate-binding protein [K01999]
METH_00230: ABC transporter permease [K01997]
METH_21500: ABC transporter permease [K01997]
METH_08310: branched-chain amino acid ABC transporter permease [K01997]
METH_07500: ABC transporter permease [K01997]
METH_00245: ABC transporter permease [K01998]
METH_21495: ABC transporter permease [K01998]
METH_08305: branched-chain amino acid ABC transporter permease [K01998]
METH_00225: branched-chain amino acid ABC transporter ATP-binding protein [K01995]
METH_21490: branched-chain amino acid ABC transporter substrate-binding protein [K01995]
METH_07490: branched-chain amino acid ABC transporter ATP-binding protein [K01995]
METH_08320: branched-chain amino acid ABC transporter ATPase [K01995]
METH_00255: branched-chain amino acid ABC transporter ATP-binding protein [K01996]
METH_21485: ABC transporter ATP-binding protein [K01996]
METH_07485: ABC transporter [K01996]
METH_08315: branched-chain amino acid ABC transporter ATPase [K01996]
METH_00215: long-chain fatty acid--CoA ligase [K01897; EC 6.2.1.3]
METH_07480: AMP-dependent synthetase [K01897; EC 6.2.1.3]
METH_05595: Crp/Fnr family transcription regulator [K10914]
METH_22495: Fur family transcriptional regulator [K09823]
METH_19225: GTP cyclohydrolase [K01497; EC 3.5.4.25]
METH_13050: 5-amino-6-(5-phosphoribosylamino)uracil reductase [K11752; EC 3.5.4.26, 1.1.1.193]
METH_06265: membrane protein [K09936]
METH_02060: peptide ABC transporter substrate-binding protein [K02035]
METH_03855: peptide ABC transporter substrate-binding protein [K02035]
METH_05825: peptide ABC transporter substrate-binding protein [K02035]
METH_09780: ABC transporter substrate-binding protein [K02035]
METH_12295: peptide ABC transporter [K02035]
METH_18985: ABC transporter substrate-binding protein [K02035]
METH_22090: hypothetical protein [K02035]
METH_15450: cytochrome C [K02035]
METH_10255: diguanylate cyclase [K02035]
METH_19890: peptide ABC transporter substrate-binding protein [K02035]
METH_02055: ABC transporter permease [K02033]
METH_03850: ABC transporter permease [K02033]
METH_05820: ABC transporter permease [K02033]
METH_12300: ABC transporter substrate-binding protein [K02033]
METH_18995: peptide ABC transporter [K02033]
METH_22095: ABC transporter permease [K02033]
METH_15445: ABC transporter permease [K02033]
METH_10260: peptide ABC transporter permease [K02033]
METH_02050: peptide ABC transporter permease [K02034]
METH_03845: ABC transporter permease [K02034]
METH_05815: ABC transporter permease [K02034]
METH_12305: peptide ABC transporter [K02034]
METH_19000: peptide ABC transporter permease [K02034]
METH_22100: ABC transporter permease [K02034]
METH_15440: ABC transporter permease [K02034]
METH_10265: peptide ABC transporter permease [K02034]
METH_02065: ABC transporter ATP-binding protein [K02031, K02032]
METH_15435: peptide ABC transporter substrate-binding protein [K02031]
METH_10270: ABC transporter ATP-binding protein [K02031, K02032]
METH_05810: ABC transporter [K02031, K02032]
METH_22105: peptide ABC transporter substrate-binding protein [K02031]
METH_19005: microcin C ABC transporter ATP-binding protein YejF [K02031, K02032]
METH_12285: glutathione ABC transporter ATP-binding protein [K02031, K02032]
dppF (METH_15430): peptide ABC transporter ATP-binding protein [K02032]
METH_22110: ABC transporter ATP-binding protein [K02032]
METH_01385: insertase [K03217]
METH_17285: hypothetical protein [K01318; EC 3.4.21.19]
METH_00955: preprotein translocase subunit SecE [K03073]
METH_05505: preprotein translocase subunit SecG [K03075]
secY (METH_01180): preprotein translocase subunit SecY [K03076]
METH_07945: preprotein translocase subunit YajC [K03210]
METH_19835: preprotein translocase subunit SecA [K03070; EC 7.4.2.8]
METH_05650: cell division protein FtsY [K03110]
METH_20150: preprotein translocase subunit SecB [K03071]
METH_00530: signal recognition particle [K03106; EC 3.6.5.4]

Compounds on the reference map, across all species
Oxygen; Orthophosphate; Sulfate; Succinate semialdehyde; 4-Aminobutanoate; L-Noradrenaline; L-Adrenaline; L-Fucose; N-Butyryl-L-homoserine lactone; N-(3-Oxooctanoyl)homoserine lactone; N-Heptanoylhomoserine lactone; N-(3-Hydroxy-7-cis-tetradecenoyl)homoserine lactone; 2-Heptyl-3-hydroxy-quinolone; AI-2; 3',5'-Cyclic diGMP; CAI-1; N-Acyl-L-homoserine lactone; cis-11-Methyl-2-dodecenoic acid; 2-Heptyl-4(1H)-quinolone; N-(4-Coumaroyl)-L-homoserine lactone; (4S)-4-Hydroxy-5-phosphooxypentane-2,3-dione; N-(3-Hydroxybutanoyl)-L-homoserine lactone; N-Hexanoyl-L-homoserine lactone; N-(3-Oxohexanoyl)-L-homoserine lactone; N-Octanoyl-L-homoserine lactone; N-3-Hydroxyoctanoyl-L-homoserine lactone; N-3-Oxo-dodecanoyl-L-homoserine lactone; cis-2-Dodecenoic acid; AIP-1; CSP; CSP; Blp; SHP2; SHP3; cCF10; iCF10; cAD1; iAD1; ComX pheromone; PhrA pentapeptide; PhrC pentapeptide; PhrE pentapeptide; PhrF pentapeptide; PhrG pentapeptide; PhrH pentapeptide; PhrK pentapeptide; NprX peptide; PapR peptide; AIP-2; AIP-3; AIP-4; AgrD peptide; AgrD1 peptide; GBAP; R-THMF

This pathway is Quorum sensing - Leisingera methylohalidivorans.
KEGG pathway lmd02024
Class: Cellular Processes > Cellular community - prokaryotes

Quorum sensing (QS) is a regulatory system that allows bacteria to share information about cell density and adjust gene expression accordingly. All QS bacteria produce and release chemical signal molecules called autoinducers (AIs) that increase in concentration as a function of cell density. The most commonly studied AIs belong to one of the following three categories: acylated homoserine lactones, also referred to as AI-1, used by Gram-negative bacteria; peptide signals, used by Gram-positive bacteria; and AI-2, used by both Gram-negative and Gram-positive bacteria. QS can be divided into at least 4 steps: production of AIs by the bacterial cell; release of AIs, either actively or passively, into the surrounding environment; recognition of AIs by specific receptors; and leading to changes in gene regulation once they exceed a threshold concentration. The processes controlled by QS include virulence, competence, conjugation, antibiotic production, motility, sporulation, and biofilm formation.

Related pathways
Phenazine biosynthesis; Flagellar assembly
